L-methionine biosynthesis via salvage pathway in Senegalimassilia anaerobia

Class: Amino-acid biosynthesis. Proteins placed by automatic annotation (unreviewed entries).

Other members. Genes: C1880_03150 (A0A369LC30)
